Phytoene biosynthesis in Kocuria subflava

Class: Carotenoid biosynthesis. Proteins placed by automatic annotation (unreviewed entries).

Other members. Genes: GTW58_02025 (A0A846TSE3)
